Ccr6
Organism: Mus musculus (translated from human by orthology)
Evidence: text mining, prediction, high-throughput screens or automatic expansion of pathway diagrams; not curated as such by hand
Identifier: O54689
Protein name: C-C chemokine receptor type 6

Text-mined or predicted regulation:
1. Rora (Nuclear receptor ROR-alpha) induces transcription of Ccr6 [GEREDB; PMID 19050256]
2. Rorc induces transcription of Ccr6 [GEREDB; PMID 19050256]
3. Tp53 (Cellular tumor antigen p53) induces transcription of Ccr6 [ExTRI; PMID 16230375]
4. Transcription factors without a cited paper, each regulates transcription of Ccr6: Batf, Bcl11a, Bcl6, Pax5, Rbpj, Runx3, Spib, Tbx21, Terf2 [ReMap, DoRothEA confidence D]; Cebpa, Ctcf, Esr1, Foxa1, Mitf, Spi1, Tfap2c, Vdr [PAZAR, DoRothEA confidence D]; Ebf1 [ENCODE-proximal, ReMap, DoRothEA confidence D]; Hnf4a [ENCODE-proximal, PAZAR, DoRothEA confidence D]